Pathway: Phenylalanine metabolism - Terrilactibacillus sp. S3-3
KEGG pathway tei00360
Organism: Terrilactibacillus sp. S3-3 (Prokaryotes > Bacteria > Bacilli > Terrilactibacillus)
The steps and any description are KEGG's general ones. This genome's genes are matched to them by orthology.
Only part of this genome's gene assignments is listed here.
Class: Metabolism > Amino acid metabolism

[Reactions]
- 2-(1,2-Epoxy-1,2-dihydrophenyl)acetyl-CoA <=> 2-Oxepin-2(3H)-ylideneacetyl-CoA (R09837, EC 5.3.3.18). Catalysed by 2-(1,2-epoxy-1,2-dihydrophenyl)acetyl-CoA isomerase: QS257_11345.
- 3-Oxo-5,6-dehydrosuberyl-CoA => 5-Carboxy-2-pentenoyl-CoA. 3-Oxo-5,6-dehydrosuberyl-CoA + CoA <=> 5-Carboxy-2-pentenoyl-CoA + Acetyl-CoA (R09839, EC 2.3.1.223). Catalysed by 2-(1,2-epoxy-1,2-dihydrophenyl)acetyl-CoA isomerase: QS257_11345.
- (3S)-3-Hydroxyadipyl-CoA => 3-Oxoadipyl-CoA. (3S)-3-Hydroxyadipyl-CoA + NAD+ <=> 3-Oxoadipyl-CoA + NADH + H+ (R06941, EC 1.1.1.157). Catalysed by 3-hydroxybutyryl-CoA dehydrogenase: QS257_11280, QS257_12020, QS257_17210.
- 2-Phenylacetamide => Phenylacetic acid. 2-Phenylacetamide + H2O <=> Phenylacetic acid + Ammonia (R02540, EC 3.5.1.4). Catalysed by amidase: QS257_09925.
